3-deoxy-D-manno-octulosonate biosynthesis in Caulobacter mirabilis

Class: Carbohydrate biosynthesis. Proteins placed by automatic annotation (unreviewed entries).

Sub-pathway: 3-deoxy-D-manno-octulosonate from D-ribulose 5-phosphate
Step 2 of 3: 3-deoxy-8-phosphooctulonate synthase (EC 2.5.1.55). Genes: CSW64_13160 (A0A2D2AZ59)
  D-arabinose 5-phosphate + phosphoenolpyruvate + H2O = 3-deoxy-alpha-D-manno-2-octulosonate-8-phosphate + phosphate [RHEA:14053]
